Multi-process regulation > phosphatidylinositol and inositol phosphate system > degradation > SAC phosphoinositide phosphatase activities
Oryza sativa ssp. japonica, MapMan bin assignment (PLAZA 5.0)

Identifier: 27.5.2.7
Parent bin: Multi-process regulation > phosphatidylinositol and inositol phosphate system > degradation
Child terms with annotated genes: Multi-process regulation > phosphatidylinositol and inositol phosphate system > degradation > SAC phosphoinositide phosphatase activities > SAC-group-I phosphoinositide 3,5-phosphatase (4); Multi-process regulation > phosphatidylinositol and inositol phosphate system > degradation > SAC phosphoinositide phosphatase activities > SAC-group-II  phosphoinositide 3-/4-phosphatase (3); Multi-process regulation > phosphatidylinositol and inositol phosphate system > degradation > SAC phosphoinositide phosphatase activities > SAC-group-III phosphoinositide phosphatase (1)

Multi-process regulation > phosphatidylinositol and inositol phosphate system > degradation > SAC phosphoinositide phosphatase activities > SAC-group-I phosphoinositide 3,5-phosphatase (4):
LOC4331839, LOC4340387, LOC4344468, LOC9272078

Multi-process regulation > phosphatidylinositol and inositol phosphate system > degradation > SAC phosphoinositide phosphatase activities > SAC-group-II  phosphoinositide 3-/4-phosphatase (3):
LOC4329650, LOC4332501, LOC4350352

Multi-process regulation > phosphatidylinositol and inositol phosphate system > degradation > SAC phosphoinositide phosphatase activities > SAC-group-III phosphoinositide phosphatase (1):
- LOC4326281 (probable phosphoinositide phosphatase SAC9)
